Organism: Yersinia thracica. Proteins placed by automatic annotation (unreviewed entries).

Sub-pathway: GMP from guanine
Step 1 of 1: hypoxanthine phosphoribosyltransferase (EC 2.4.2.8); xanthine phosphoribosyltransferase (EC 2.4.2.22). Genes: gpp (ERS008472_01186, A0A0T9NWI6)
  GMP + diphosphate = guanine + 5-phospho-alpha-D-ribose 1-diphosphate [RHEA:25424]
  IMP + diphosphate = hypoxanthine + 5-phospho-alpha-D-ribose 1-diphosphate [RHEA:17973]
  XMP + diphosphate = xanthine + 5-phospho-alpha-D-ribose 1-diphosphate [RHEA:10800]

Not placed at a step:
Member: inosine kinase (EC 2.7.1.73). Genes: gsk (ERS008472_00861, A0A0T9NNC4)
  guanosine + ATP = GMP + ADP + H(+) [RHEA:27710]
  inosine + ATP = IMP + ADP + H(+) [RHEA:21140]

Pathway: GMP biosynthesis via salvage pathway (purine metabolism) in Yersinia thracica.
